Coenzyme metabolism > FMN/FAD biosynthesis > pyrimidine phosphatase (PyrP)
Zea mays, MapMan bin assignment (MapMan store resource 537)

Identifier: 7.10.6
Parent bin: Coenzyme metabolism > FMN/FAD biosynthesis

Genes assigned to this bin (2):
- LOC100285779 (uncharacterized LOC100285779)
- LOC541872 (inhibitor of striate 1)
